Cell cycle organisation > DNA replication > initiation > GINS DNA replication fork maintenance complex > component PSF1
Trifolium pratense, MapMan bin assignment (PLAZA 5.0)

Identifier: 13.2.2.5.1
Parent bin: Cell cycle organisation > DNA replication > initiation > GINS DNA replication fork maintenance complex

Genes assigned to this bin (6):
TPR.G13435 TPR.G1414 TPR.G1424 TPR.G18869 TPR.G25532 TPR.G30851
